Tetrahydrofolate biosynthesis in Aquila chrysaetos chrysaetos

Class: Cofactor biosynthesis. Proteins placed by automatic annotation (unreviewed entries).

Sub-pathway: 5,6,7,8-tetrahydrofolate from 7,8-dihydrofolate
Step 1 of 1: dihydrofolate reductase (EC 1.5.1.3). Genes: DHFR (A0A663FA28)
  (6S)-5,6,7,8-tetrahydrofolate + NADP(+) = 7,8-dihydrofolate + NADPH + H(+) [RHEA:15009]
